Glycine and Serine Metabolism in Xanthomonas phaseoli pv. manihotis str. CIO151
Subsystem of Xam_rpfCGH_CSM_DEGs_workspace (davidoctaviobotero/Xpm_metabolic_model), a genome-scale metabolic model of Xanthomonas phaseoli pv. manihotis str. CIO151. It holds 5 reactions and 6 genes.
The model file names no subsystems; reactions are grouped by the subsystem or pathway that their identifiers have in BiGG, VMH, KEGG or MetaCyc, so a group may be only a fragment of its pathway.

reaction | equation | compartment | EC | gene rule | PMID
Glycine C-acetyltransferase | CoA + L-2-Amino-3-oxobutanoate <-> Acetyl-CoA + Glycine | cytosol | 2.3.1.29, 2.3.1.37 | 1185660.4.peg.1045 | -
Alanine glyoxylate aminotransferase  irreversible | Pyruvate + Glycine <-> L-Alanine + Glyoxylate | cytosol | 2.6.1.44 | 1185660.4.peg.295 and 1185660.4.peg.295 | -
Glycerate kinase | ATP C10H12N5O13P3 + (R)-Glycerate <-> H+ + ADP C10H12N5O10P2 + D-Glycerate 2-phosphate | cytosol | 2.7.1.165, 2.7.1.31 | 1185660.4.peg.1376 | -
Phosphoglycerate dehydrogenase | H+ + NADH + 3-Phosphohydroxypyruvate <-> NAD+ + 3-Phospho-D-glycerate | cytosol | 1.1.1.95 | 1185660.4.peg.1889 or 1185660.4.peg.17 | -
L-serine deaminase | L-Serine -> Pyruvate + Ammonium | cytosol | 4.3.1.15, 4.3.1.17, 4.3.1.19 | 1185660.4.peg.2756 and 1185660.4.peg.2756 | -